Pathway: Tetracycline biosynthesis - Streptomyces longhuiensis
KEGG pathway slon00253
Organism: Streptomyces longhuiensis (Prokaryotes > Bacteria > Actinomycetota > Streptomyces)
Genes are placed on KEGG's reference pathway by orthology. The organism may not use every step.
Class: Metabolism > Metabolism of terpenoids and polyketides

Tetracyclines are aromatic polyketide antibiotics produced by Streptomyces species via type II polyketide synthases (PKSs). Tetracyclines contain a linear tetracyclic skeleton, which is formed from a malonamate starter unit and malonyl-CoA extender units through a common polyketide pathway. This diagram shows biosynthesis of naturally occurring tetracyclines (tetracycline, oxytetracycline and chlortetracycline) via a common intermediate anhydrotetracycline.

## Reactions
* Malonyl-CoA + Malonamoyl-[acyl-carrier protein] => 18-Carbamoyl-3,5,7,9,11,13,15,17-octaoxooctadecanoyl-[acp]. Malonamoyl-[acyl-carrier protein] + 8 Malonyl-CoA <=> 18-Carbamoyl-3,5,7,9,11,13,15,17-octaoxooctadecanoyl-[acp] + 8 CO2 + 8 CoA (R11516, EC 2.3.1.260). Catalysed by minimal PKS ketosynthase (KS/KS alpha): LGI35_31850; minimal PKS chain-length factor (CLF/KS beta): LGI35_31855.
